Phosphatidylinositol phosphate biosynthesis in Corynebacterium tuberculostearicum

Class: Phospholipid metabolism. Proteins placed by automatic annotation (unreviewed entries).

Member. Genes: JDP02_05280 (A0A7Z0CST5)
  1,2-di-(9Z-octadecenoyl)-sn-glycero-3-cytidine-5'-diphosphate + 1D-myo-inositol 3-phosphate = 1,2-di-(9Z-octadecenoyl)-sn-glycero-3-phospho-(1D-myo-inositol-3-phosphate) + CMP + H(+) [RHEA:61216]
  a CDP-1,2-diacyl-sn-glycerol + 1D-myo-inositol 3-phosphate = a 1,2-diacyl-sn-glycero-3-phospho-(1D-myo-inositol-3-phosphate) + CMP + H(+) [RHEA:60504]
